Organism: Phorcysia thermohydrogeniphila. Proteins placed by automatic annotation (unreviewed entries).

Member: glucosamine-1-phosphate N-acetyltransferase (EC 2.3.1.157); UDP-N-acetylglucosamine diphosphorylase (EC 2.7.7.23). Genes: glmU (CLV27_1291, A0A4R1G851)
  alpha-D-glucosamine 1-phosphate + acetyl-CoA = N-acetyl-alpha-D-glucosamine 1-phosphate + CoA + H(+) [RHEA:13725]
  N-acetyl-alpha-D-glucosamine 1-phosphate + UTP + H(+) = UDP-N-acetyl-alpha-D-glucosamine + diphosphate [RHEA:13509]
Member: UDP-3-O-(3-hydroxymyristoyl)glucosamine N-acyltransferase (EC 2.3.1.191). Genes: lpxD (CLV27_0375, A0A4R1GHN5)
  a UDP-3-O-[(3R)-3-hydroxyacyl]-alpha-D-glucosamine + a (3R)-hydroxyacyl-[ACP] = a UDP-2-N,3-O-bis[(3R)-3-hydroxyacyl]-alpha-D-glucosamine + holo-[ACP] + H(+) [RHEA:53836]

Pathway: LPS lipid A biosynthesis (bacterial outer membrane biogenesis) in Phorcysia thermohydrogeniphila.
